Regulon: Carubv10023275m.g targets
Species: Capsella rubella
Database: PlantRegMap
Method: promoter scan with the factor's binding motif, no further support

Genes with the motif in their promoter (428):
Carubv10000236m.g, Carubv10000312m.g, Carubv10000496m.g, Carubv10000515m.g, Carubv10000704m.g, Carubv10000751m.g, Carubv10000801m.g, Carubv10000849m.g, Carubv10000912m.g, Carubv10000934m.g, Carubv10000968m.g, Carubv10000987m.g, Carubv10001082m.g, Carubv10001089m.g, Carubv10001146m.g, Carubv10001171m.g, Carubv10001241m.g, Carubv10001244m.g, Carubv10001368m.g, Carubv10001502m.g, Carubv10001504m.g, Carubv10001596m.g, Carubv10001614m.g, Carubv10001680m.g, Carubv10001740m.g,
Carubv10001819m.g, Carubv10001929m.g, Carubv10001940m.g, Carubv10002081m.g, Carubv10002084m.g, Carubv10002233m.g, Carubv10002285m.g, Carubv10002381m.g, Carubv10002523m.g, Carubv10002605m.g, Carubv10002774m.g, Carubv10002776m.g, Carubv10002813m.g, Carubv10002855m.g, Carubv10002952m.g, Carubv10002957m.g, Carubv10003041m.g, Carubv10003091m.g, Carubv10003127m.g, Carubv10003257m.g, Carubv10003269m.g, Carubv10003360m.g, Carubv10003405m.g, Carubv10003430m.g, Carubv10003503m.g,
Carubv10003549m.g, Carubv10003763m.g, Carubv10003800m.g, Carubv10003878m.g, Carubv10003939m.g, Carubv10003963m.g, Carubv10004100m.g, Carubv10004104m.g, Carubv10004176m.g, Carubv10004204m.g, Carubv10004382m.g, Carubv10004510m.g, Carubv10004783m.g, Carubv10004788m.g, Carubv10004823m.g, Carubv10004931m.g, Carubv10004962m.g, Carubv10005062m.g, Carubv10005206m.g, Carubv10005233m.g, Carubv10005247m.g, Carubv10005278m.g, Carubv10005331m.g, Carubv10005338m.g, Carubv10005387m.g,
Carubv10005397m.g, Carubv10005442m.g, Carubv10005478m.g, Carubv10005479m.g, Carubv10005491m.g, Carubv10005561m.g, Carubv10005586m.g, Carubv10005624m.g, Carubv10005662m.g, Carubv10005719m.g, Carubv10005873m.g, Carubv10005874m.g, Carubv10006056m.g, Carubv10006157m.g, Carubv10006191m.g, Carubv10006195m.g, Carubv10006270m.g, Carubv10006408m.g, Carubv10006417m.g, Carubv10006478m.g, Carubv10006495m.g, Carubv10006605m.g, Carubv10006609m.g, Carubv10006813m.g, Carubv10006965m.g,
Carubv10007172m.g, Carubv10007177m.g, Carubv10007187m.g, Carubv10007206m.g, Carubv10007469m.g, Carubv10007609m.g, Carubv10007613m.g, Carubv10007645m.g, Carubv10007653m.g, Carubv10007795m.g, Carubv10007812m.g, Carubv10007939m.g, Carubv10008037m.g, Carubv10008147m.g, Carubv10008175m.g, Carubv10008329m.g, Carubv10008557m.g, Carubv10008683m.g, Carubv10008976m.g, Carubv10009056m.g, Carubv10009205m.g, Carubv10009378m.g, Carubv10009573m.g, Carubv10009654m.g, Carubv10009663m.g,
Carubv10009742m.g, Carubv10009786m.g, Carubv10009845m.g, Carubv10009856m.g, Carubv10009857m.g, Carubv10009881m.g, Carubv10010268m.g, Carubv10010379m.g, Carubv10010383m.g, Carubv10010576m.g, Carubv10010761m.g, Carubv10010799m.g, Carubv10010801m.g, Carubv10011046m.g, Carubv10011068m.g, Carubv10011074m.g, Carubv10011139m.g, Carubv10011199m.g, Carubv10011209m.g, Carubv10011299m.g, Carubv10011333m.g, Carubv10011473m.g, Carubv10011538m.g, Carubv10011594m.g, Carubv10011735m.g,
Carubv10011775m.g, Carubv10011777m.g, Carubv10011781m.g, Carubv10011877m.g, Carubv10011879m.g, Carubv10011901m.g, Carubv10011938m.g, Carubv10011963m.g, Carubv10011993m.g, Carubv10012311m.g, Carubv10012312m.g, Carubv10012321m.g, Carubv10012341m.g, Carubv10012417m.g, Carubv10012422m.g, Carubv10012440m.g, Carubv10012502m.g, Carubv10012651m.g, Carubv10012670m.g, Carubv10012709m.g, Carubv10012784m.g, Carubv10012821m.g, Carubv10012824m.g, Carubv10012868m.g, Carubv10012884m.g,
Carubv10012988m.g, Carubv10012992m.g, Carubv10012998m.g, Carubv10013007m.g, Carubv10013079m.g, Carubv10013098m.g, Carubv10013284m.g, Carubv10013352m.g, Carubv10013391m.g, Carubv10013487m.g, Carubv10013635m.g, Carubv10013666m.g, Carubv10013754m.g, Carubv10013985m.g, Carubv10014108m.g, Carubv10014130m.g, Carubv10014257m.g, Carubv10014274m.g, Carubv10014325m.g, Carubv10014449m.g, Carubv10014556m.g, Carubv10014584m.g, Carubv10014747m.g, Carubv10014773m.g, Carubv10014869m.g,
Carubv10014915m.g, Carubv10014932m.g, Carubv10015047m.g, Carubv10015051m.g, Carubv10015145m.g, Carubv10015225m.g, Carubv10015248m.g, Carubv10015271m.g, Carubv10015334m.g, Carubv10015371m.g, Carubv10015383m.g, Carubv10015412m.g, Carubv10015452m.g, Carubv10015469m.g, Carubv10015512m.g, Carubv10015663m.g, Carubv10015766m.g, Carubv10015867m.g, Carubv10015961m.g, Carubv10015979m.g, Carubv10016051m.g, Carubv10016189m.g, Carubv10016384m.g, Carubv10016395m.g, Carubv10016514m.g,
Carubv10016581m.g, Carubv10016642m.g, Carubv10016664m.g, Carubv10016793m.g, Carubv10016886m.g, Carubv10016932m.g, Carubv10016935m.g, Carubv10016949m.g, Carubv10016960m.g, Carubv10016999m.g, Carubv10017016m.g, Carubv10017034m.g, Carubv10017083m.g, Carubv10017116m.g, Carubv10017158m.g, Carubv10017159m.g, Carubv10017208m.g, Carubv10017290m.g, Carubv10017393m.g, Carubv10017414m.g, Carubv10017425m.g, Carubv10017489m.g, Carubv10017513m.g, Carubv10017549m.g, Carubv10017559m.g,
Carubv10017626m.g, Carubv10017631m.g, Carubv10017641m.g, Carubv10017662m.g, Carubv10017664m.g, Carubv10017693m.g, Carubv10017699m.g, Carubv10017712m.g, Carubv10017751m.g, Carubv10017779m.g, Carubv10017806m.g, Carubv10017880m.g, Carubv10017885m.g, Carubv10017909m.g, Carubv10017946m.g, Carubv10017960m.g, Carubv10017987m.g, Carubv10018011m.g, Carubv10018025m.g, Carubv10018030m.g, Carubv10018049m.g, Carubv10018064m.g, Carubv10018070m.g, Carubv10018099m.g, Carubv10018131m.g,
Carubv10018166m.g, Carubv10018185m.g, Carubv10018364m.g, Carubv10018380m.g, Carubv10018431m.g, Carubv10018433m.g, Carubv10018481m.g, Carubv10018516m.g, Carubv10018597m.g, Carubv10018659m.g, Carubv10018688m.g, Carubv10018698m.g, Carubv10018766m.g, Carubv10018781m.g, Carubv10018807m.g, Carubv10018830m.g, Carubv10018877m.g, Carubv10018895m.g, Carubv10018900m.g, Carubv10018904m.g, Carubv10018965m.g, Carubv10019014m.g, Carubv10019114m.g, Carubv10019122m.g, Carubv10019137m.g,
Carubv10019324m.g, Carubv10019396m.g, Carubv10019406m.g, Carubv10019417m.g, Carubv10019467m.g, Carubv10019485m.g, Carubv10019542m.g, Carubv10019622m.g, Carubv10019674m.g, Carubv10019733m.g, Carubv10019864m.g, Carubv10019869m.g, Carubv10020018m.g, Carubv10020083m.g, Carubv10020182m.g, Carubv10020211m.g, Carubv10020217m.g, Carubv10020235m.g, Carubv10020280m.g, Carubv10020477m.g, Carubv10020526m.g, Carubv10020554m.g, Carubv10020662m.g, Carubv10020736m.g, Carubv10020779m.g,
Carubv10020880m.g, Carubv10020893m.g, Carubv10020894m.g, Carubv10020913m.g, Carubv10020930m.g, Carubv10020960m.g, Carubv10020967m.g, Carubv10021003m.g, Carubv10021029m.g, Carubv10021088m.g, Carubv10021196m.g, Carubv10021213m.g, Carubv10021417m.g, Carubv10021448m.g, Carubv10021687m.g, Carubv10022273m.g, Carubv10022327m.g, Carubv10022369m.g, Carubv10022414m.g, Carubv10022427m.g, Carubv10022616m.g, Carubv10022630m.g, Carubv10022748m.g, Carubv10022825m.g, Carubv10023029m.g,
Carubv10023095m.g, Carubv10023102m.g, Carubv10023135m.g, Carubv10023160m.g, Carubv10023228m.g, Carubv10023233m.g, Carubv10023368m.g, Carubv10023394m.g, Carubv10023494m.g, Carubv10023506m.g, Carubv10023572m.g, Carubv10023573m.g, Carubv10023610m.g, Carubv10023620m.g, Carubv10023674m.g, Carubv10023689m.g, Carubv10023740m.g, Carubv10023884m.g, Carubv10024136m.g, Carubv10024207m.g, Carubv10024212m.g, Carubv10024284m.g, Carubv10024288m.g, Carubv10024297m.g, Carubv10024303m.g,
Carubv10024312m.g, Carubv10024325m.g, Carubv10024424m.g, Carubv10024442m.g, Carubv10024450m.g, Carubv10024477m.g, Carubv10024794m.g, Carubv10024797m.g, Carubv10024897m.g, Carubv10024903m.g, Carubv10024952m.g, Carubv10024958m.g, Carubv10025062m.g, Carubv10025135m.g, Carubv10025161m.g, Carubv10025203m.g, Carubv10025221m.g, Carubv10025241m.g, Carubv10025245m.g, Carubv10025265m.g, Carubv10025327m.g, Carubv10025351m.g, Carubv10025397m.g, Carubv10025466m.g, Carubv10025515m.g,
Carubv10025655m.g, Carubv10025702m.g, Carubv10025837m.g, Carubv10026044m.g, Carubv10026123m.g, Carubv10026220m.g, Carubv10026271m.g, Carubv10026384m.g, Carubv10026589m.g, Carubv10026603m.g, Carubv10026653m.g, Carubv10026817m.g, Carubv10027011m.g, Carubv10027137m.g, Carubv10027192m.g, Carubv10027434m.g, Carubv10027560m.g, Carubv10027657m.g, Carubv10027829m.g, Carubv10027848m.g, Carubv10027879m.g, Carubv10027885m.g, Carubv10028260m.g, Carubv10028343m.g, Carubv10028471m.g,
Carubv10028590m.g, Carubv10028636m.g, Carubv10028702m.g
